# Steroid biosynthesis - Paenibacillus vortex
KEGG pathway pvo00100
Organism: Paenibacillus vortex (Prokaryotes > Bacteria > Bacilli > Paenibacillus)
The steps and any description are KEGG's general ones. This genome's genes are matched to them by orthology.
Class: Metabolism > Lipid metabolism

[Reactions]
- trans,trans-Farnesyl diphosphate => Presqualene diphosphate. 2 trans,trans-Farnesyl diphosphate <=> Diphosphate + Presqualene diphosphate (R00702, EC 2.5.1.21). Catalysed by farnesyl-diphosphate farnesyltransferase: PVOR_18054.
- Presqualene diphosphate => Squalene. Presqualene diphosphate + NADPH + H+ <=> Diphosphate + Squalene + NADP+ (R02872, EC 2.5.1.21). Catalysed by farnesyl-diphosphate farnesyltransferase: PVOR_18054.
